Inositol phosphate metabolism - Ectothiorhodospira sp. BSL-9
KEGG pathway ebs00562
Organism: Ectothiorhodospira sp. BSL-9 (Prokaryotes > Bacteria > other Gammaproteobacteria > Ectothiorhodospira)
The steps and any description are KEGG's general ones. This genome's genes are matched to them by orthology.
Only part of this genome's gene assignments is listed here.
Class: Metabolism > Carbohydrate metabolism

[Reactions]
  1D-myo-Inositol 3-phosphate => myo-Inositol. 1D-myo-Inositol 3-phosphate + H2O <=> myo-Inositol + Orthophosphate (R01187, EC 3.1.3.25). Catalysed by myo-inositol-1(or 4)-monophosphatase: ECTOBSL9_3150, ECTOBSL9_3198.
  Inositol 1-phosphate => myo-Inositol. Inositol 1-phosphate + H2O <=> myo-Inositol + Orthophosphate (R01185, EC 3.1.3.25). Catalysed by myo-inositol-1(or 4)-monophosphatase: ECTOBSL9_3150, ECTOBSL9_3198.
  Glycerone phosphate => D-Glyceraldehyde 3-phosphate. D-Glyceraldehyde 3-phosphate <=> Glycerone phosphate (R01015, EC 5.3.1.1). Catalysed by triosephosphate isomerase (TIM): ECTOBSL9_0157.
  myo-Inositol 4-phosphate => myo-Inositol. myo-Inositol 4-phosphate + H2O <=> myo-Inositol + Orthophosphate (R01186, EC 3.1.3.25). Catalysed by myo-inositol-1(or 4)-monophosphatase: ECTOBSL9_3150, ECTOBSL9_3198.
